Selenocompound metabolism - Bacteroides mucinivorans CG01
KEGG pathway bmuc00450
Organism: Bacteroides mucinivorans CG01
The steps and any description are KEGG's general ones. This genome's genes are matched to them by orthology.
Only part of this genome's gene assignments is listed here.
Class: Metabolism > Metabolism of other amino acids

## Reactions
* Selenate => Adenylyl selenate. ATP + Selenate <=> Diphosphate + Adenylyl selenate (R04929, EC 2.7.7.4). Catalysed by sulfate adenylyltransferase subunit 2: cysD (VCM39_13715).
